Hyaluronan biosynthesis in Furnarius figulus

Class: Glycan biosynthesis. Proteins placed by automatic annotation (unreviewed entries).

Member: hyaluronan synthase (EC 2.4.1.212). Genes: Has2 (FURFIG_R05462, A0A7K5AY91)
  N-acetyl-beta-D-glucosaminyl-(1->4)-[hyaluronan](n) + UDP-alpha-D-glucuronate = [hyaluronan](n+1) + UDP + H(+) [RHEA:12528]
  [hyaluronan](n) + UDP-N-acetyl-alpha-D-glucosamine = N-acetyl-beta-D-glucosaminyl-(1->4)-[hyaluronan](n) + UDP + H(+) [RHEA:20465]
